Organism: Aspergillus ibericus CBS 121593. Proteins placed by automatic annotation (unreviewed entries).

Sub-pathway: CTP from UDP
Step 2 of 2: CTP synthase (glutamine hydrolyzing) (EC 6.3.4.2). Genes: BO80DRAFT_500542 (A0A395H5T7)
  UTP + L-glutamine + ATP + H2O = CTP + L-glutamate + ADP + phosphate + 2 H(+) [RHEA:26426]

Pathway: CTP biosynthesis via de novo pathway (pyrimidine metabolism) in Aspergillus ibericus CBS 121593.
